Glutathione metabolism in Phormidium tenue NIES-30

Class: Sulfur metabolism. Proteins placed by automatic annotation (unreviewed entries).

Member: gamma-glutamyltransferase (EC 2.3.2.2); glutathione gamma-glutamate hydrolase (EC 3.4.19.13). Genes: NIES30_00380 (A0A1U7JA79)
  an N-terminal (5-L-glutamyl)-[peptide] + an alpha-amino acid = 5-L-glutamyl amino acid + an N-terminal L-alpha-aminoacyl-[peptide] [RHEA:23904]
  an S-substituted glutathione + H2O = an S-substituted L-cysteinylglycine + L-glutamate [RHEA:59468]
  glutathione + H2O = L-cysteinylglycine + L-glutamate [RHEA:28807]
Member: glutathione gamma-glutamate hydrolase (EC 3.4.19.13); gamma-glutamyltransferase (EC 2.3.2.2). Genes: NIES30_13510 (A0A1U7J4I2)
  an S-substituted glutathione + H2O = an S-substituted L-cysteinylglycine + L-glutamate [RHEA:59468]
  an N-terminal (5-L-glutamyl)-[peptide] + an alpha-amino acid = 5-L-glutamyl amino acid + an N-terminal L-alpha-aminoacyl-[peptide] [RHEA:23904]
  glutathione + H2O = L-cysteinylglycine + L-glutamate [RHEA:28807]
